UMP biosynthesis via de novo pathway in Imhoffiella purpurea

Class: Pyrimidine metabolism. Proteins placed by automatic annotation (unreviewed entries).

Sub-pathway: (S)-dihydroorotate from bicarbonate
Step 1 of 3: carbamoyl-phosphate synthase (glutamine-hydrolyzing) (EC 6.3.5.5); glutaminase (EC 3.5.1.2). Genes: carA (D779_3309, W9VTQ5)
  hydrogencarbonate + L-glutamine + 2 ATP + H2O = carbamoyl phosphate + L-glutamate + 2 ADP + phosphate + 2 H(+) [RHEA:18633]
  L-glutamine + H2O = L-glutamate + NH4(+) [RHEA:15889]
Step 1 of 3: carbamoyl-phosphate synthase (glutamine-hydrolyzing) (EC 6.3.5.5); carbamoyl-phosphate synthase (ammonia) (EC 6.3.4.16). Genes: carB (D779_3310, W9VA32)
  hydrogencarbonate + L-glutamine + 2 ATP + H2O = carbamoyl phosphate + L-glutamate + 2 ADP + phosphate + 2 H(+) [RHEA:18633]
  hydrogencarbonate + NH4(+) + 2 ATP = carbamoyl phosphate + 2 ADP + phosphate + 2 H(+) [RHEA:18029]
Step 2 of 3: aspartate carbamoyltransferase (EC 2.1.3.2). Genes: pyrB (D779_0658, W9V9B2)
  carbamoyl phosphate + L-aspartate = N-carbamoyl-L-aspartate + phosphate + H(+) [RHEA:20013]
Step 3 of 3: dihydroorotase (EC 3.5.2.3). Genes: pyrC (D779_1960, W9VDD3)
  (S)-dihydroorotate + H2O = N-carbamoyl-L-aspartate + H(+) [RHEA:24296]

Sub-pathway: orotate from (S)-dihydroorotate (quinone route)
Step 1 of 1: dihydroorotate dehydrogenase (quinone) (EC 1.3.5.2). Genes: pyrD (D779_0967, W9V838)
  (S)-dihydroorotate + a quinone = orotate + a quinol [RHEA:30187]

Sub-pathway: UMP from orotate
Step 1 of 2: orotate phosphoribosyltransferase (EC 2.4.2.10). Genes: pyrE (D779_0924, W9VM43)
  orotidine 5'-phosphate + diphosphate = orotate + 5-phospho-alpha-D-ribose 1-diphosphate [RHEA:10380]
Step 2 of 2: orotidine-5'-phosphate decarboxylase (EC 4.1.1.23). Genes: pyrF (D779_0699, W9VG29)
  orotidine 5'-phosphate + H(+) = UMP + CO2 [RHEA:11596]

Not placed at a step:
Other members. Genes: D779_4159 (W9VHX2)
